# SEMA4D
Organism: Ovis aries

Receptors in cell-cell communication lists:
1. CD72: listed by ConnectomeDB2025; inferred from the human pair; PMID 11114375, 12882840, 17244710
2. PLXNB1: listed by ConnectomeDB2025; inferred from the human pair; PMID 10520995, 11937491, 12198496, 17244710, 22189792
3. PLXNB2: listed by ConnectomeDB2025; inferred from the human pair; PMID 15330859
4. PTPRC: listed by ConnectomeDB2025; inferred from the human pair; PMID 8955171